L-arginine degradation via ADI pathway in Defluviitoga tunisiensis

Class: Amino-acid degradation. Proteins placed by automatic annotation (unreviewed entries).

Sub-pathway: carbamoyl phosphate from L-arginine
Step 1 of 2: arginine deiminase (EC 3.5.3.6). Genes: arcA (DTL3_0291, A0A0C7NNY4)
  L-arginine + H2O = L-citrulline + NH4(+) [RHEA:19597]
